570374.3 (emmamglass/ProbioticsAndWomensHealth): Selenocompound metabolism
Organism: Corynebacterium sanguinis
6 reactions and 17 genes.
The model file names no subsystems; reactions are grouped by the subsystem or pathway that their identifiers have in BiGG, VMH, KEGG or MetaCyc, so a group may be only a fragment of its pathway.
The model names genes by KEGG entries, such as brk:CWS35_01960. These are probably homologs, not this organism's own genes.

- Selenate + ATP <=> PPi + Adenylylselenate in the cytosol. ATP:selenate adenylyltransferase (EC 2.7.7.4), encoded by brk:CWS35_01960 or ckl:CKL_1795 or aol:S58_11700 or pht:BLM14_12880 or csan:E3227_05125 or rpc:RPC_4017 or xau:Xaut_1400 or csan:E3227_05130.
- O-Phosphorylhomoserine + Selenocysteine <=> Selenocystathionine + Phosphate in the cytosol. O-phosphorylhomoserine phosphate-lyase (adding selenocysteine) (EC 2.5.1.48), encoded by csan:E3227_06390.
- H2O + Selenocystathionine <=> NH3 + Pyruvate + Selenohomocysteine in the cytosol. Selenocystathionine L-homocysteine-lyase (deaminating) (EC 4.4.1.8), encoded by csan:E3227_06890.
- Selenohomocysteine + 5-Methyltetrahydropteroyltri-L-glutamate <=> Tetrahydropteroyltri-L-glutamate + Selenomethionine in the cytosol. 5-methyltetrahydropteroyltri-L-glutamate:L-selenohomocysteine Se-methyltransferase (EC 2.1.1.13, 2.1.1.14), encoded by csan:E3227_03925 or daa:AKL17_2636.
- Selenite + 3 NADPH + 4 H+ <=> 3 H2O + 3 NADP + Selenide in the cytosol. Hydrogen selenide:NADP+ oxidoreductase (EC 1.8.1.-, 1.8.1.9), encoded by als:DJ013_09875 or nad:NCTC11293_04798 or mauu:NCTC10437_03774 or csan:E3227_04095 or rha:RHA1_ro08878.
- Methylselenic acid + 2 NADPH + 3 H+ <=> Methaneselenol + 2 H2O + 2 NADP in the cytosol. methaneselenol:NADP+ oxidoreductase (EC 1.8.1.9), encoded by als:DJ013_09875 or nad:NCTC11293_04798 or mauu:NCTC10437_03774 or csan:E3227_04095 or rha:RHA1_ro08878.